Pathway: Purine metabolism - Pogonomyrmex barbatus (red harvester ant)
KEGG pathway pbar00230
Organism: Pogonomyrmex barbatus (red harvester ant) (Eukaryotes > Animals > Insects > Hymenoptera)
The steps and any description are KEGG's general ones. This genome's genes are matched to them by orthology.
Class: Metabolism > Nucleotide metabolism

Adenine ribonucleotide degradation, AMP => Urate (module M00958, complete in this genome):
1. AMP => IMP. AMP + H2O <=> IMP + Ammonia (R00181, EC 3.5.4.6). Catalysed by AMP deaminase: AMPdeam (105427011).
2. IMP => Inosine. IMP + H2O <=> Inosine + Orthophosphate (R01126, EC 3.1.3.5). Catalysed by 5'-nucleotidase: Nt5b (105428248); 5'-nucleotidase: 105423475.
3. From the substrate of step 1: AMP => Adenosine. AMP + H2O <=> Adenosine + Orthophosphate (R00183, EC 3.1.3.5). Catalysed by 5'-nucleotidase: Nt5b; 5'-nucleotidase: 105423475.
4. Adenosine => Inosine. Adenosine + H2O <=> Inosine + Ammonia (R01560, EC 3.5.4.4). Catalysed by adenosine deaminase CECR1: 105422899.
5. Inosine <=> Hypoxanthine. Inosine + Orthophosphate <=> Hypoxanthine + alpha-D-Ribose 1-phosphate (R01863, EC 2.4.2.1). Catalysed by purine-nucleoside phosphorylase: 105422430.
6. Hypoxanthine => Xanthine. Hypoxanthine + NAD+ + H2O <=> Xanthine + NADH + H+ (R01768, EC 1.17.1.4). Catalysed by xanthine dehydrogenase/oxidase: 105428843, 105428975, ry (105433344). Alternatively: Hypoxanthine + Oxygen + H2O <=> Xanthine + Hydrogen peroxide (R01769, EC 1.17.3.2). Catalysed by xanthine dehydrogenase/oxidase: 105428843, 105428975, ry.
7. Xanthine => Urate. Xanthine + NAD+ + H2O <=> Urate + NADH + H+ (R02103, EC 1.17.1.4). Catalysed by xanthine dehydrogenase/oxidase: 105428843, 105428975, ry. Alternatively: Xanthine + H2O + Oxygen <=> Urate + Hydrogen peroxide (R02107, EC 1.17.3.2). Catalysed by xanthine dehydrogenase/oxidase: 105428843, 105428975, ry.

Purine degradation, xanthine => urea (module M00546, complete in this genome):
1. Xanthine => Urate. Reaction R02103 (105428843, 105428975, ry), as in step 7 of module M00958. Alternatively: Reaction R02107 (105428843, 105428975, ry), as in step 7 of module M00958.
2. Urate => 5-Hydroxyisourate. Urate + Oxygen + H2O <=> 5-Hydroxyisourate + Hydrogen peroxide (R02106, EC 1.7.3.3). Catalysed by urate oxidase: 105424989.
3. 5-Hydroxyisourate => 5-Hydroxy-2-oxo-4-ureido-2,5-dihydro-1H-imidazole-5-carboxylate. 5-Hydroxyisourate + H2O <=> 5-Hydroxy-2-oxo-4-ureido-2,5-dihydro-1H-imidazole-5-carboxylate (R06601, EC 3.5.2.17). Catalysed by 5-hydroxyisourate hydrolase: 105431546.
4. 5-Hydroxy-2-oxo-4-ureido-2,5-dihydro-1H-imidazole-5-carboxylate => (S)-Allantoin. 5-Hydroxy-2-oxo-4-ureido-2,5-dihydro-1H-imidazole-5-carboxylate <=> (S)-Allantoin + CO2 (R06604, EC 4.1.1.97). Catalysed by 5-hydroxyisourate hydrolase / 2-oxo-4-hydroxy-4-carboxy-5-ureidoimidazoline decarboxylase: 105431545.
5. (S)-Allantoin <=> Allantoate. (S)-Allantoin + H2O <=> Allantoate (R02425, EC 3.5.2.5). Catalysed by allantoinase: 105429553.
6. Allantoate <=> Urea. Allantoate + H2O <=> (S)-Ureidoglycolate + Urea (R02422, EC 3.5.3.4). Catalysed by allantoicase: 105431920.

Guanine ribonucleotide biosynthesis, IMP => GDP,GTP (module M00050, complete in this genome):
1. IMP => Xanthosine 5'-phosphate. IMP + NAD+ + H2O <=> Xanthosine 5'-phosphate + NADH + H+ (R01130, EC 1.1.1.205). Catalysed by IMP dehydrogenase: ras (105433654).
2. Xanthosine 5'-phosphate => GMP. ATP + Xanthosine 5'-phosphate + Ammonia <=> AMP + Diphosphate + GMP (R01230, EC 6.3.5.2). Catalysed by GMP synthase (glutamine-hydrolysing): bur (105430150). Alternatively: ATP + Xanthosine 5'-phosphate + L-Glutamine + H2O <=> AMP + Diphosphate + GMP + L-Glutamate (R01231, EC 6.3.5.2). Catalysed by GMP synthase (glutamine-hydrolysing): bur.
3. GMP <=> GDP. ATP + GMP <=> ADP + GDP (R00332, EC 2.7.4.8). Catalysed by guanylate kinase: 105433667.
4. GDP <=> GTP. ATP + GDP <=> ADP + GTP (R00330, EC 2.7.4.6). Catalysed by nucleoside-diphosphate kinase: nmdyn-D7 (105422226), awd (105426064), 105426741; adenylate/nucleoside-diphosphate kinase: 105430218.

Guanine ribonucleotide degradation, GMP => Urate (module M00959, complete in this genome):
1. GMP => Guanosine. GMP + H2O <=> Guanosine + Orthophosphate (R01227, EC 3.1.3.5). Catalysed by 5'-nucleotidase: Nt5b; 5'-nucleotidase: 105423475.
2. Guanosine <=> Guanine. Guanosine + Orthophosphate <=> Guanine + alpha-D-Ribose 1-phosphate (R02147, EC 2.4.2.1). Catalysed by purine-nucleoside phosphorylase: 105422430.
3. Guanine => Xanthine. Guanine + H2O <=> Xanthine + Ammonia (R01676, EC 3.5.4.3). Catalysed by guanine deaminase: 105433069.
4. Xanthine => Urate. Reaction R02103 (105428843, 105428975, ry), as in step 7 of module M00958. Alternatively: Reaction R02107 (105428843, 105428975, ry), as in step 7 of module M00958.

Deoxyribonucleotide biosynthesis, ADP/GDP/CDP/UDP => dATP/dGTP/dCTP/dUTP (module M00053, complete in this genome):
1. ADP => dADP. dADP + Thioredoxin disulfide + H2O <=> Thioredoxin + ADP (R02017, EC 1.17.4.1). Catalysed by ribonucleoside-diphosphate reductase subunit M1: 105422118, 105423905; ribonucleoside-diphosphate reductase subunit M2: RnrS (105430864).
2. dADP <=> dATP. ATP + dADP <=> ADP + dATP (R01137, EC 2.7.4.6). Catalysed by nucleoside-diphosphate kinase: nmdyn-D7, awd, 105426741; adenylate/nucleoside-diphosphate kinase: 105430218.
3. New starting compound: GDP => dGDP. dGDP + Thioredoxin disulfide + H2O <=> GDP + Thioredoxin (R02019, EC 1.17.4.1). Catalysed by ribonucleoside-diphosphate reductase subunit M1: 105422118, 105423905; ribonucleoside-diphosphate reductase subunit M2: RnrS.
4. dGDP <=> dGTP. ATP + dGDP <=> ADP + dGTP (R01857, EC 2.7.4.6). Catalysed by nucleoside-diphosphate kinase: nmdyn-D7, awd, 105426741; adenylate/nucleoside-diphosphate kinase: 105430218.
5. New starting compound: CDP => dCDP. dCDP + Thioredoxin disulfide + H2O <=> Thioredoxin + CDP (R02024, EC 1.17.4.1). Catalysed by ribonucleoside-diphosphate reductase subunit M1: 105422118, 105423905; ribonucleoside-diphosphate reductase subunit M2: RnrS.
6. dCDP => dCTP. ATP + dCDP <=> ADP + dCTP (R02326, EC 2.7.4.6). Catalysed by nucleoside-diphosphate kinase: nmdyn-D7, awd, 105426741; adenylate/nucleoside-diphosphate kinase: 105430218.
7. New starting compound: UDP => dUDP. dUDP + Thioredoxin disulfide + H2O <=> Thioredoxin + UDP (R02018, EC 1.17.4.1). Catalysed by ribonucleoside-diphosphate reductase subunit M1: 105422118, 105423905; ribonucleoside-diphosphate reductase subunit M2: RnrS.
8. dUDP => dUTP. ATP + dUDP <=> ADP + dUTP (R02331, EC 2.7.4.6). Catalysed by nucleoside-diphosphate kinase: nmdyn-D7, awd, 105426741; adenylate/nucleoside-diphosphate kinase: 105430218.

De novo purine biosynthesis, PRPP + glutamine => IMP (module M00048, partly present):
1. 5-Phospho-alpha-D-ribose 1-diphosphate + L-Glutamine => 5-Phosphoribosylamine. 5-Phosphoribosylamine + Diphosphate + L-Glutamate <=> L-Glutamine + 5-Phospho-alpha-D-ribose 1-diphosphate + H2O (R01072, EC 2.4.2.14). Catalysed by amidophosphoribosyltransferase: 105431683.
2. 5-Phosphoribosylamine => 5'-Phosphoribosylglycinamide. ATP + 5-Phosphoribosylamine + Glycine <=> ADP + Orthophosphate + 5'-Phosphoribosylglycinamide (R04144, EC 6.3.4.13). Catalysed by phosphoribosylamine--glycine ligase / phosphoribosylglycinamide formyltransferase / phosphoribosylformylglycinamidine cyclo-ligase: Gart (105422190).
3. 5'-Phosphoribosylglycinamide => 5'-Phosphoribosyl-N-formylglycinamide. 10-Formyltetrahydrofolate + 5'-Phosphoribosylglycinamide <=> Tetrahydrofolate + 5'-Phosphoribosyl-N-formylglycinamide (R04325, EC 2.1.2.2). Catalysed by phosphoribosylamine--glycine ligase / phosphoribosylglycinamide formyltransferase / phosphoribosylformylglycinamidine cyclo-ligase: Gart.
4. 5'-Phosphoribosyl-N-formylglycinamide => 2-(Formamido)-N1-(5'-phosphoribosyl)acetamidine. ATP + 5'-Phosphoribosyl-N-formylglycinamide + L-Glutamine + H2O <=> ADP + Orthophosphate + 2-(Formamido)-N1-(5'-phosphoribosyl)acetamidine + L-Glutamate (R04463, EC 6.3.5.3). Catalysed by phosphoribosylformylglycinamidine synthase: Pfas (105429171).
5. 2-(Formamido)-N1-(5'-phosphoribosyl)acetamidine => Aminoimidazole ribotide. ATP + 2-(Formamido)-N1-(5'-phosphoribosyl)acetamidine <=> ADP + Orthophosphate + Aminoimidazole ribotide (R04208, EC 6.3.3.1). Catalysed by phosphoribosylamine--glycine ligase / phosphoribosylglycinamide formyltransferase / phosphoribosylformylglycinamidine cyclo-ligase: Gart.
6. Aminoimidazole ribotide => 5-Carboxyamino-1-(5-phospho-D-ribosyl)imidazole. Reaction R07404. No gene is listed for this step.
7. 5-Carboxyamino-1-(5-phospho-D-ribosyl)imidazole <=> 1-(5-Phospho-D-ribosyl)-5-amino-4-imidazolecarboxylate. Reaction R07405. No gene is listed for this step.
* Alternative to steps 6-7: Aminoimidazole ribotide <=> 1-(5-Phospho-D-ribosyl)-5-amino-4-imidazolecarboxylate. 1-(5-Phospho-D-ribosyl)-5-amino-4-imidazolecarboxylate <=> Aminoimidazole ribotide + CO2 (R04209, EC 4.1.1.21). Catalysed by phosphoribosylaminoimidazole carboxylase / phosphoribosylaminoimidazole-succinocarboxamide synthase: Paics (105431681).
8. 1-(5-Phospho-D-ribosyl)-5-amino-4-imidazolecarboxylate <=> 1-(5'-Phosphoribosyl)-5-amino-4-(N-succinocarboxamide)-imidazole. ATP + 1-(5-Phospho-D-ribosyl)-5-amino-4-imidazolecarboxylate + L-Aspartate <=> ADP + Orthophosphate + 1-(5'-Phosphoribosyl)-5-amino-4-(N-succinocarboxamide)-imidazole (R04591, EC 6.3.2.6). Catalysed by phosphoribosylaminoimidazole carboxylase / phosphoribosylaminoimidazole-succinocarboxamide synthase: Paics.
9. 1-(5'-Phosphoribosyl)-5-amino-4-(N-succinocarboxamide)-imidazole <=> 1-(5'-Phosphoribosyl)-5-amino-4-imidazolecarboxamide. Reaction R04559. No gene is listed for this step.
10. 1-(5'-Phosphoribosyl)-5-amino-4-imidazolecarboxamide => 1-(5'-Phosphoribosyl)-5-formamido-4-imidazolecarboxamide. 10-Formyltetrahydrofolate + 1-(5'-Phosphoribosyl)-5-amino-4-imidazolecarboxamide <=> Tetrahydrofolate + 1-(5'-Phosphoribosyl)-5-formamido-4-imidazolecarboxamide (R04560, EC 2.1.2.3). Catalysed by phosphoribosylaminoimidazolecarboxamide formyltransferase / IMP cyclohydrolase: 105431719.
11. 1-(5'-Phosphoribosyl)-5-formamido-4-imidazolecarboxamide <=> IMP. IMP + H2O <=> 1-(5'-Phosphoribosyl)-5-formamido-4-imidazolecarboxamide (R01127, EC 3.5.4.10). Catalysed by phosphoribosylaminoimidazolecarboxamide formyltransferase / IMP cyclohydrolase: 105431719.

Adenine ribonucleotide biosynthesis, IMP => ADP,ATP (module M00049, partly present):
1. IMP => N6-(1,2-Dicarboxyethyl)-AMP. GTP + IMP + L-Aspartate <=> GDP + Orthophosphate + N6-(1,2-Dicarboxyethyl)-AMP (R01135, EC 6.3.4.4). Catalysed by adenylosuccinate synthase: Adss (105428283).
2. N6-(1,2-Dicarboxyethyl)-AMP => AMP. Reaction R01083. No gene is listed for this step.
3. AMP <=> ADP. ATP + AMP <=> 2 ADP (R00127, EC 2.7.4.3). Catalysed by adenylate kinase: 105425256, Ak1 (105426392), Ak2 (105429924); adenylate kinase: Ak6 (105429910); adenylate/nucleoside-diphosphate kinase: 105430218. Alternatively: Nucleoside triphosphate + AMP <=> NDP + ADP (R00333, EC 2.7.4.10). Catalysed by nucleoside-triphosphate--adenylate kinase: Ak3 (105426460).
4. ADP <=> ATP. ATP + NDP <=> ADP + Nucleoside triphosphate (R00331, EC 2.7.4.6). Catalysed by nucleoside-diphosphate kinase: nmdyn-D7, awd, 105426741; adenylate/nucleoside-diphosphate kinase: 105430218.

Further reactions:
* D-Ribose 5-phosphate => 5-Phospho-alpha-D-ribose 1-diphosphate. ATP + D-Ribose 5-phosphate <=> AMP + 5-Phospho-alpha-D-ribose 1-diphosphate (R01049, EC 2.7.6.1). Catalysed by ribose-phosphate pyrophosphokinase: Prps (105430187).
* 1-(5'-Phosphoribosyl)-5-amino-4-imidazolecarboxamide <=> 5-Amino-4-imidazolecarboxyamide. 1-(5'-Phosphoribosyl)-5-amino-4-imidazolecarboxamide + Diphosphate <=> 5-Amino-4-imidazolecarboxyamide + 5-Phospho-alpha-D-ribose 1-diphosphate (R04378, EC 2.4.2.7). Catalysed by adenine phosphoribosyltransferase: Aprt (105428868).
* Adenine <=> Deoxyadenosine. Deoxyadenosine + Orthophosphate <=> Adenine + 2-Deoxy-D-ribose 1-phosphate (R02557, EC 2.4.2.1). Catalysed by purine-nucleoside phosphorylase: 105422430.
* Deoxyadenosine => dAMP. ATP + Deoxyadenosine <=> ADP + dAMP (R02089, EC 2.7.1.145). Catalysed by deoxynucleoside kinase: dnk (105422323), 105427465.
* dAMP <=> dADP. ATP + dAMP <=> ADP + dADP (R01547, EC 2.7.4.3). Catalysed by adenylate kinase: 105425256, Ak1, Ak2; adenylate kinase: Ak6; adenylate/nucleoside-diphosphate kinase: 105430218.
* dAMP <=> Deoxyadenosine. dAMP + H2O <=> Deoxyadenosine + Orthophosphate (R02088, EC 3.1.3.5, 3.1.3.89). Catalysed by 5'-nucleotidase: Nt5b; 5'-deoxynucleotidase: 105433788; 5'-nucleotidase: 105423475.
* Deoxyadenosine => Deoxyinosine. Deoxyadenosine + H2O <=> Deoxyinosine + Ammonia (R02556, EC 3.5.4.4). Catalysed by adenosine deaminase CECR1: 105422899.
* Deoxyinosine <=> Hypoxanthine. Deoxyinosine + Orthophosphate <=> Hypoxanthine + 2-Deoxy-D-ribose 1-phosphate (R02748, EC 2.4.2.1). Catalysed by purine-nucleoside phosphorylase: 105422430.
* Adenine => 8-Hydroxyadenine. Adenine + NAD+ + H2O <=> 8-Hydroxyadenine + NADH + H+ (R12987, EC 1.17.1.4). Catalysed by xanthine dehydrogenase/oxidase: 105428843, 105428975, ry.
* 8-Hydroxyadenine => 2,8-Dihydroxyadenine. 8-Hydroxyadenine + NAD+ + H2O <=> 2,8-Dihydroxyadenine + NADH + H+ (R12988, EC 1.17.1.4). Catalysed by xanthine dehydrogenase/oxidase: 105428843, 105428975, ry.
* 8-Hydroxyadenine => 2,8-Dihydroxyadenine. 8-Hydroxyadenine + H2O + Oxygen <=> 2,8-Dihydroxyadenine + Hydrogen peroxide (R12990, EC 1.17.3.2). Catalysed by xanthine dehydrogenase/oxidase: 105428843, 105428975, ry.
* Adenine => 8-Hydroxyadenine. Adenine + H2O + Oxygen <=> 8-Hydroxyadenine + Hydrogen peroxide (R12989, EC 1.17.3.2). Catalysed by xanthine dehydrogenase/oxidase: 105428843, 105428975, ry.
* AMP <=> Adenine. AMP + Diphosphate <=> Adenine + 5-Phospho-alpha-D-ribose 1-diphosphate (R00190, EC 2.4.2.7). Catalysed by adenine phosphoribosyltransferase: Aprt.
* Adenosine <=> AMP. ATP + Adenosine <=> ADP + AMP (R00185, EC 2.7.1.20). Catalysed by adenosine kinase: 105428085, Adk2 (105431241).
* Adenosine <=> Adenine. Adenosine + Orthophosphate <=> Adenine + alpha-D-Ribose 1-phosphate (R01561, EC 2.4.2.1). Catalysed by purine-nucleoside phosphorylase: 105422430.
* Xanthosine 5'-phosphate => Xanthosine. Xanthosine 5'-phosphate + H2O <=> Xanthosine + Orthophosphate (R02719, EC 3.1.3.5). Catalysed by 5'-nucleotidase: Nt5b; 5'-nucleotidase: 105423475.
* Xanthosine <=> Xanthine. Xanthosine + Orthophosphate <=> Xanthine + alpha-D-Ribose 1-phosphate (R02297, EC 2.4.2.1). Catalysed by purine-nucleoside phosphorylase: 105422430.
* P1,P4-Bis(5'-adenosyl)tetraphosphate => ATP. P1,P4-Bis(5'-adenosyl)tetraphosphate + H2O <=> ATP + AMP (R00184, EC 3.6.1.17). Catalysed by bis(5'-nucleosidyl)-tetraphosphatase: Apf (105430835).
* ATP => ADP. ATP + H2O <=> ADP + Orthophosphate (R00086, EC 3.6.1.15). Catalysed by nucleoside-triphosphatase: 105427019.
* ATP => 3',5'-Cyclic AMP. ATP <=> 3',5'-Cyclic AMP + Diphosphate (R00089, EC 4.6.1.1). Catalysed by adenylate cyclase: ACXD (105432861); adenylate cyclase 2: Adcy2 (105425936); adenylate cyclase 3: Ac3 (105427823); adenylate cyclase 5: 105430765; adenylate cyclase 8: Adcy8 (105425253); adenylate cyclase 9: Ac13E (105427028); adenylate cyclase 10: 105424984.
* 3',5'-Cyclic AMP => AMP. 3',5'-Cyclic AMP + H2O <=> AMP (R00191, EC 3.1.4.17, 3.1.4.53). Catalysed by cAMP-specific phosphodiesterase 4: 105424132, dnc (105429347); dual 3',5'-cyclic-AMP and -GMP phosphodiesterase 11: 105425043; calcium/calmodulin-dependent 3',5'-cyclic nucleotide phosphodiesterase: 105433696; cGMP-dependent 3',5'-cyclic phosphodiesterase: 105434051; high affinity cAMP-specific and IBMX-insensitive 3',5'-cyclic phosphodiesterase 8: Pde8 (105432172).
* GMP => IMP. IMP + Ammonia + NADP+ <=> GMP + NADPH + H+ (R01134, EC 1.7.1.7). Catalysed by GMP reductase: 105426631.
* GDP => GMP. GDP + H2O <=> GMP + Orthophosphate (R00328, EC 3.6.1.6). Catalysed by ectonucleoside triphosphate diphosphohydrolase 5/6: 105427742; soluble calcium-activated nucleotidase 1: 105424644.
* dGTP => dGMP. dGTP + H2O <=> dGMP + Diphosphate (R01855, EC 3.6.1.-). Catalysed by XTP/dITP diphosphohydrolase: 105431980.
* dGMP <=> Deoxyguanosine. dGMP + H2O <=> Deoxyguanosine + Orthophosphate (R01968, EC 3.1.3.5, 3.1.3.89). Catalysed by 5'-nucleotidase: Nt5b; 5'-deoxynucleotidase: 105433788; 5'-nucleotidase: 105423475.
* Deoxyguanosine <=> dGMP. ATP + Deoxyguanosine <=> ADP + dGMP (R01967, EC 2.7.1.145). Catalysed by deoxynucleoside kinase: dnk, 105427465.
* dGMP <=> dGDP. ATP + dGMP <=> ADP + dGDP (R02090, EC 2.7.4.8). Catalysed by guanylate kinase: 105433667.
* dZMP => dZDP. dZMP + ATP <=> dZDP + ADP (R12852, EC 2.7.4.8). Catalysed by guanylate kinase: 105433667.
* dZDP => dZTP. dZDP + ATP <=> dZTP + ADP (R12853, EC 2.7.4.6). Catalysed by nucleoside-diphosphate kinase: nmdyn-D7, awd, 105426741.
* Deoxyguanosine <=> Guanine. Deoxyguanosine + Orthophosphate <=> Guanine + 2-Deoxy-D-ribose 1-phosphate (R01969, EC 2.4.2.1). Catalysed by purine-nucleoside phosphorylase: 105422430.
* Guanosine 3'-diphosphate 5'-triphosphate <=> Guanosine 3',5'-bis(diphosphate). Guanosine 3'-diphosphate 5'-triphosphate + H2O <=> Guanosine 3',5'-bis(diphosphate) + Orthophosphate (R03409, EC 3.6.1.11). Catalysed by exopolyphosphatase: 105430695.
* Guanosine 3',5'-bis(diphosphate) <=> GDP. Guanosine 3',5'-bis(diphosphate) + H2O <=> GDP + Diphosphate (R00336, EC 3.1.7.2). Catalysed by guanosine-3',5'-bis(diphosphate) 3'-pyrophosphohydrolase: Mesh1 (105426269).
* GTP => 3',5'-Cyclic GMP. GTP <=> 3',5'-Cyclic GMP + Diphosphate (R00434, EC 4.6.1.1, 4.6.1.2). Catalysed by adenylate cyclase: ACXD; guanylate cyclase, other: 105426443, Gyc88E (105432652), 105432764; adenylate cyclase 2: Adcy2; adenylate cyclase 3: Ac3; adenylate cyclase 5: 105430765; adenylate cyclase 8: Adcy8; adenylate cyclase 9: Ac13E; adenylate cyclase 10: 105424984; guanylate cyclase soluble subunit alpha: Gycalpha99B (105432005); guanylate cyclase soluble subunit beta: Gycbeta100B (105432007); guanylate cyclase 2F: 105430561; atrial natriuretic peptide receptor 1: 105430064, 105433193.
* 3',5'-Cyclic GMP => GMP. 3',5'-Cyclic GMP + H2O <=> GMP (R01234, EC 3.1.4.17, 3.1.4.35). Catalysed by dual 3',5'-cyclic-AMP and -GMP phosphodiesterase 11: 105425043; calcium/calmodulin-dependent 3',5'-cyclic nucleotide phosphodiesterase: 105433696; retinal rod rhodopsin-sensitive cGMP 3',5'-cyclic phosphodiesterase subunit delta: PrBP (105427165); high affinity cGMP-specific 3',5'-cyclic phosphodiesterase 9: Pde9 (105429211); cGMP-specific 3',5'-cyclic phosphodiesterase, invertebrate: Pde6 (105433163); cGMP-dependent 3',5'-cyclic phosphodiesterase: 105434051.
* GTP => P1,P4-Bis(5'-guanosyl) tetraphosphate. P1,P4-Bis(5'-guanosyl) tetraphosphate + H2O <=> GTP + GMP (R01232, EC 3.6.1.17). Catalysed by bis(5'-nucleosidyl)-tetraphosphatase: Apf.
* IDP <=> ITP. ATP + IDP <=> ADP + ITP (R00722, EC 2.7.4.6). Catalysed by nucleoside-diphosphate kinase: nmdyn-D7, awd, 105426741; adenylate/nucleoside-diphosphate kinase: 105430218.
* ITP => IMP. ITP + H2O <=> IMP + Diphosphate (R00720, EC 3.6.1.66). Catalysed by XTP/dITP diphosphohydrolase: 105431980.
* IDP => IMP. IDP + H2O <=> IMP + Orthophosphate (R00961, EC 3.6.1.6). Catalysed by ectonucleoside triphosphate diphosphohydrolase 5/6: 105427742; soluble calcium-activated nucleotidase 1: 105424644.
* ADP-ribose => D-Ribose 5-phosphate. ADP-ribose + H2O <=> AMP + D-Ribose 5-phosphate (R01054, EC 3.6.1.13). Catalysed by ADP-ribose diphosphatase: 105429477.
* alpha-D-Ribose 1-phosphate <=> D-Ribose 5-phosphate (R01057, EC 5.4.2.2, 5.4.2.7). Catalysed by phosphoglucomutase: Pgm1 (105430052); phosphoglucomutase / phosphopentomutase: Pgm2a (105433730).
* P1,P4-Bis(5'-xanthosyl) tetraphosphate => XTP. P1,P4-Bis(5'-xanthosyl) tetraphosphate + H2O <=> XTP + Xanthosine 5'-phosphate (R02805, EC 3.6.1.17). Catalysed by bis(5'-nucleosidyl)-tetraphosphatase: Apf.
* XTP => Xanthosine 5'-phosphate. XTP + H2O <=> Xanthosine 5'-phosphate + Diphosphate (R02720, EC 3.6.1.66). Catalysed by XTP/dITP diphosphohydrolase: 105431980.
* dIDP <=> dITP. ATP + dIDP <=> ADP + dITP (R03530, EC 2.7.4.6). Catalysed by nucleoside-diphosphate kinase: nmdyn-D7, awd, 105426741; adenylate/nucleoside-diphosphate kinase: 105430218.
* dITP => 2'-Deoxyinosine 5'-phosphate. dITP + H2O <=> 2'-Deoxyinosine 5'-phosphate + Diphosphate (R03531, EC 3.6.1.66). Catalysed by XTP/dITP diphosphohydrolase: 105431980.
* Sulfate => Adenylyl sulfate. ATP + Sulfate <=> Diphosphate + Adenylyl sulfate (R00529, EC 2.7.7.4). Catalysed by 3'-phosphoadenosine 5'-phosphosulfate synthase: Papss (105433266), 105434132.
* Adenylyl sulfate => 3'-Phosphoadenylyl sulfate. ATP + Adenylyl sulfate <=> ADP + 3'-Phosphoadenylyl sulfate (R00509, EC 2.7.1.25). Catalysed by 3'-phosphoadenosine 5'-phosphosulfate synthase: Papss, 105434132.

Compounds on the reference map, across all species:
ATP; ADP; CO2; Ammonia; AMP; GDP; Glycine; DNA; GTP; RNA; Glyoxylate; 3'-Phosphoadenylyl sulfate; Adenosine 3',5'-bisphosphate; Sulfate; L-Glutamine; ITP; Urea; IDP; D-Ribose 5-phosphate; 5-Phospho-alpha-D-ribose 1-diphosphate; IMP; dATP; GMP; Adenine; Carbamoyl phosphate; dADP; Oxalate; Adenosine; Adenylyl sulfate; Guanine; Hypoxanthine; dGTP; HCO3-; Inosine; ADP-ribose; Deoxyguanosine; dAMP; dGDP; dGMP; Urate; Xanthine; Guanosine; Allantoate; Deoxyadenosine; 3',5'-Cyclic AMP; (S)-Ureidoglycolate; alpha-D-Ribose 1-phosphate; Xanthosine 5'-phosphate; XTP; Oxalureate; 3',5'-Cyclic GMP; Guanosine 3',5'-bis(diphosphate); P1,P4-Bis(5'-adenosyl)tetraphosphate; P1,P4-Bis(5'-guanosyl) tetraphosphate; dIDP; dITP; 3'-AMP; Oxamate; Xanthosine; (S)-Ureidoglycine; (R)(-)-Allantoin; (S)-Allantoin; 2',3'-Cyclic AMP; N-Formiminoglycine; 5-Phosphoribosylamine; Aminoimidazole ribotide; Adenosine tetraphosphate; Inosine 5'-tetraphosphate; N6-(1,2-Dicarboxyethyl)-AMP; 5'-Phosphoribosylglycinamide; 5-Amino-4-imidazolecarboxyamide; 5'-Phosphoribosyl-N-formylglycinamide; P1,P4-Bis(5'-xanthosyl) tetraphosphate; Guanosine 3'-diphosphate 5'-triphosphate; 2-(Formamido)-N1-(5'-phosphoribosyl)acetamidine; 1-(5'-Phosphoribosyl)-5-amino-4-imidazolecarboxamide; 1-(5'-Phosphoribosyl)-5-formamido-4-imidazolecarboxamide; 1-(5-Phospho-D-ribosyl)-5-amino-4-imidazolecarboxylate; 1-(5'-Phosphoribosyl)-5-amino-4-(N-succinocarboxamide)-imidazole; 5-Aminoimidazole; Deoxyinosine; Urate-3-ribonucleoside; 5-Ureido-4-imidazole carboxylate; 5-Amino-4-imidazole carboxylate; Acetyl adenylate; Guanosine 3'-phosphate; 2',3'-Cyclic GMP; Imidazolone; 2'-Deoxyinosine 5'-phosphate; P1,P3-Bis(5'-adenosyl) triphosphate; 5'-Benzoylphosphoadenosine; 5'-Butyrylphosphoinosine; 5-Hydroxyisourate; 5-Hydroxy-2-oxo-4-ureido-2,5-dihydro-1H-imidazole-5-carboxylate; 5-Carboxyamino-1-(5-phospho-D-ribosyl)imidazole; N6-Succino-2-amino-2'-deoxyadenylate; dZMP; dZDP; dZTP; 8-Hydroxyadenine; 2,8-Dihydroxyadenine

Modules complete in this genome:
* Guanine ribonucleotide biosynthesis, IMP => GDP,GTP (M00050)
* Deoxyribonucleotide biosynthesis, ADP/GDP/CDP/UDP => dATP/dGTP/dCTP/dUTP (M00053)
* PRPP biosynthesis, ribose-5P => PRPP (M00005)
* Purine degradation, xanthine => urea (M00546)
* Guanine ribonucleotide degradation, GMP => Urate (M00959)
* Adenine ribonucleotide degradation, AMP => Urate (M00958)

Related pathways:
* Pentose phosphate pathway; Arginine biosynthesis; Alanine, aspartate and glutamate metabolism; Glycine, serine and threonine metabolism; Histidine metabolism; Glyoxylate and dicarboxylate metabolism; Thiamine metabolism; Riboflavin metabolism; Folate biosynthesis
